Nitrogen metabolism in Allofrancisella guangzhouensis 08HL01032
Subsystem of EMBL GEMs Allofrancisella guangzhouensis 08HL01032, a genome-scale metabolic model of Allofrancisella guangzhouensis 08HL01032. It holds 3 reactions and 2 genes.
The model file names no subsystems; reactions are grouped by the subsystem or pathway that their identifiers have in BiGG, VMH, KEGG or MetaCyc, so a group may be only a fragment of its pathway.

reaction | equation | compartment | EC | gene rule | PMID
Allantoinase | Allantoin + H2O → Allantoate + H+ | cytosol | 3.5.2.5 | WP_039123269.1 | -
GLYCL 2 | CO2 + 5,10-Methylenetetrahydrofolate + NADH + Ammonium → Glycine + NAD+ + 5,6,7,8-Tetrahydrofolate | cytosol | 2.1.2.10 | WP_039125192.1 | -
Ureidoglycolate hydrolase | 2 H+ + H2O + (-)-Ureidoglycolate → CO2 + Glyoxylate + 2 Ammonium | cytosol | 3.5.3.19 | - | -